Glycine biosynthesis in Helicobacter bilis ATCC 43879

Class: Amino-acid biosynthesis. Proteins placed by automatic annotation (unreviewed entries).

Sub-pathway: glycine from L-serine
Step 1 of 1: glycine hydroxymethyltransferase (EC 2.1.2.1). Genes: glyA (HRAG_00644, C3XEZ8)
  (6R)-5,10-methylene-5,6,7,8-tetrahydrofolate + glycine + H2O = (6S)-5,6,7,8-tetrahydrofolate + L-serine [RHEA:15481]
